# Ubiquinone and other terpenoid-quinone biosynthesis - Janibacter alittae
KEGG pathway jai00130
Organism: Janibacter alittae (Prokaryotes > Bacteria > Actinomycetota > Janibacter)
Derived from the reference map by orthology, which does not show that the pathway is active here.
Only part of this genome's gene assignments is listed here.
Class: Metabolism > Metabolism of cofactors and vitamins

[Reactions]
- Isochorismate => 2-Succinyl-5-enolpyruvyl-6-hydroxy-3-cyclohexene-1-carboxylate. Isochorismate + 2-Oxoglutarate <=> 2-Succinyl-5-enolpyruvyl-6-hydroxy-3-cyclohexene-1-carboxylate + CO2 (R08165, EC 2.2.1.9). Catalysed by 2-succinyl-5-enolpyruvyl-6-hydroxy-3-cyclohexene-1-carboxylate synthase: menD (V1351_02215).
- (1R,6R)-6-Hydroxy-2-succinylcyclohexa-2,4-diene-1-carboxylate => 2-Succinylbenzoate. 2-Succinylbenzoate + H2O <=> (1R,6R)-6-Hydroxy-2-succinylcyclohexa-2,4-diene-1-carboxylate (R04031, EC 4.2.1.113). Catalysed by o-succinylbenzoate synthase: V1351_02200.
- 2-Succinylbenzoate => 2-Succinylbenzoyl-CoA. ATP + 2-Succinylbenzoate + CoA <=> AMP + Diphosphate + 2-Succinylbenzoyl-CoA (R04030, EC 6.2.1.26). Catalysed by o-succinylbenzoate---CoA ligase: menE (V1351_02155).
